Mycolic acid biosynthesis in Pseudonocardia benzenivorans CB1190

Class: Lipid metabolism. Proteins placed by automatic annotation (unreviewed entries).

Member: enoyl-[acyl-carrier-protein] reductase (NADH) (EC 1.3.1.9). Genes: Psed_3370 (F4CYC0)
  a 2,3-saturated acyl-[ACP] + NAD(+) = a (2E)-enoyl-[ACP] + NADH + H(+) [RHEA:10240]
